Organism: Rhodoferax ferrireducens T118 DSM 15236, genome GCF_000013605.1 (Betaproteobacteria); 10 of 10 orthologous groups of one pathway present.

- PyrB, Asparta (COG0540; Hte carbamoyltransferase, catalytic subunit): RFER_RS06945 (WP_011463682.1, 320 aa)
- PyrC, Dihydroorotase (COG0418; EC 3.5.2.3): RFER_RS17545 (WP_011465734.1, 347 aa)
  (S)-dihydroorotate + H2O = N-carbamoyl-L-aspartate + H(+)
- AllB, Dihydroorotase (COG0044; EC 3.5.2.3): RFER_RS06950 (WP_011463683.1, 435 aa)
  (S)-dihydroorotate + H2O = N-carbamoyl-L-aspartate + H(+)
- PyrD, Dihydroorotate dehydrogenase (COG0167; EC 1.3.5.2): RFER_RS11145 (WP_011464497.1, 357 aa)
  (S)-dihydroorotate + a quinone = orotate + a quinol
- PyrE, Orotate phosphoribosyltransferase (COG0461; EC 2.4.2.10): RFER_RS19925 (WP_041791020.1, 240 aa)
  orotidine 5'-phosphate + diphosphate = orotate + 5-phospho-alpha-D-ribose 1-diphosphate
- PyrF, Orotidine-5'-phosphate decarboxylase (COG0284; EC 4.1.1.23): RFER_RS19190 (WP_011466039.1, 287 aa)
  orotidine 5'-phosphate + H(+) = UMP + CO2
- Adk, Adenylate kinase (COG0563; EC 2.7.4.3): RFER_RS15985 (WP_011465430.1, 218 aa)
  AMP + ATP = 2 ADP
- PyrH, Uridylate kinase (COG0528; EC 2.7.4.22): RFER_RS10065 (WP_011464284.1, 240 aa)
  UMP + ATP = UDP + ADP
- Ndk, Nucleoside diphosphate kinase (COG0105; EC 2.7.4.6): RFER_RS11665 (WP_011464597.1, 141 aa)
  (1) a ribonucleoside 5'-diphosphate + ATP = a ribonucleoside 5'-triphosphate + ADP. (2) a 2'-deoxyribonucleoside 5'-diphosphate + ATP = a 2'-deoxyribonucleoside 5'-triphosphate + ADP
- PyrG, CTP synthase (UTP-ammonia lyase) (COG0504; EC 6.3.4.2): RFER_RS13375 (WP_011464932.1, 555 aa)
  UTP + L-glutamine + ATP + H2O = CTP + L-glutamate + ADP + phosphate + 2 H(+)

Pathway or system: Pyrimidine biosynthesis.
